Organism: Triticum urartu
Source: PlantRegMap (part 3 of 3)
Method: promoter scan with the factor's binding motif, no further support

Genes with the motif in their promoter, continued:
TRIUR3_24317, TRIUR3_24319, TRIUR3_24320, TRIUR3_24322, TRIUR3_24331, TRIUR3_24346, TRIUR3_24351, TRIUR3_24355, TRIUR3_24357, TRIUR3_24367, TRIUR3_24373, TRIUR3_24379, TRIUR3_24384, TRIUR3_24386, TRIUR3_24399, TRIUR3_24402, TRIUR3_24403, TRIUR3_24409, TRIUR3_24416, TRIUR3_24420, TRIUR3_24422, TRIUR3_24426, TRIUR3_24431, TRIUR3_24455, TRIUR3_24468,
TRIUR3_24474, TRIUR3_24482, TRIUR3_24487, TRIUR3_24488, TRIUR3_24491, TRIUR3_24493, TRIUR3_24494, TRIUR3_24497, TRIUR3_24505, TRIUR3_24506, TRIUR3_24509, TRIUR3_24512, TRIUR3_24515, TRIUR3_24516, TRIUR3_24518, TRIUR3_24524, TRIUR3_24535, TRIUR3_24536, TRIUR3_24541, TRIUR3_24542, TRIUR3_24546, TRIUR3_24551, TRIUR3_24554, TRIUR3_24555, TRIUR3_24558,
TRIUR3_24573, TRIUR3_24581, TRIUR3_24587, TRIUR3_24591, TRIUR3_24592, TRIUR3_24596, TRIUR3_24598, TRIUR3_24599, TRIUR3_24611, TRIUR3_24614, TRIUR3_24617, TRIUR3_24624, TRIUR3_24626, TRIUR3_24630, TRIUR3_24633, TRIUR3_24636, TRIUR3_24637, TRIUR3_24652, TRIUR3_24656, TRIUR3_24657, TRIUR3_24661, TRIUR3_24663, TRIUR3_24670, TRIUR3_24675, TRIUR3_24686,
TRIUR3_24687, TRIUR3_24697, TRIUR3_24700, TRIUR3_24711, TRIUR3_24725, TRIUR3_24728, TRIUR3_24730, TRIUR3_24748, TRIUR3_24764, TRIUR3_24765, TRIUR3_24771, TRIUR3_24787, TRIUR3_24788, TRIUR3_24797, TRIUR3_24799, TRIUR3_24802, TRIUR3_24804, TRIUR3_24816, TRIUR3_24817, TRIUR3_24823, TRIUR3_24829, TRIUR3_24834, TRIUR3_24845, TRIUR3_24853, TRIUR3_24872,
TRIUR3_24881, TRIUR3_24885, TRIUR3_24893, TRIUR3_24896, TRIUR3_24898, TRIUR3_24906, TRIUR3_24913, TRIUR3_24922, TRIUR3_24931, TRIUR3_24941, TRIUR3_24943, TRIUR3_24945, TRIUR3_24946, TRIUR3_24956, TRIUR3_24959, TRIUR3_24968, TRIUR3_24970, TRIUR3_24976, TRIUR3_24982, TRIUR3_25004, TRIUR3_25020, TRIUR3_25026, TRIUR3_25030, TRIUR3_25031, TRIUR3_25033,
TRIUR3_25034, TRIUR3_25038, TRIUR3_25043, TRIUR3_25053, TRIUR3_25061, TRIUR3_25071, TRIUR3_25072, TRIUR3_25078, TRIUR3_25090, TRIUR3_25092, TRIUR3_25113, TRIUR3_25117, TRIUR3_25122, TRIUR3_25128, TRIUR3_25135, TRIUR3_25138, TRIUR3_25139, TRIUR3_25142, TRIUR3_25162, TRIUR3_25163, TRIUR3_25165, TRIUR3_25175, TRIUR3_25181, TRIUR3_25186, TRIUR3_25189,
TRIUR3_25192, TRIUR3_25198, TRIUR3_25218, TRIUR3_25220, TRIUR3_25221, TRIUR3_25231, TRIUR3_25238, TRIUR3_25239, TRIUR3_25249, TRIUR3_25250, TRIUR3_25252, TRIUR3_25276, TRIUR3_25282, TRIUR3_25288, TRIUR3_25300, TRIUR3_25308, TRIUR3_25310, TRIUR3_25311, TRIUR3_25312, TRIUR3_25314, TRIUR3_25315, TRIUR3_25318, TRIUR3_25333, TRIUR3_25343, TRIUR3_25346,
TRIUR3_25354, TRIUR3_25355, TRIUR3_25356, TRIUR3_25358, TRIUR3_25360, TRIUR3_25386, TRIUR3_25391, TRIUR3_25392, TRIUR3_25397, TRIUR3_25399, TRIUR3_25401, TRIUR3_25410, TRIUR3_25418, TRIUR3_25419, TRIUR3_25420, TRIUR3_25428, TRIUR3_25436, TRIUR3_25445, TRIUR3_25459, TRIUR3_25463, TRIUR3_25464, TRIUR3_25465, TRIUR3_25482, TRIUR3_25484, TRIUR3_25491,
TRIUR3_25522, TRIUR3_25532, TRIUR3_25533, TRIUR3_25542, TRIUR3_25549, TRIUR3_25554, TRIUR3_25555, TRIUR3_25558, TRIUR3_25568, TRIUR3_25575, TRIUR3_25594, TRIUR3_25595, TRIUR3_25599, TRIUR3_25608, TRIUR3_25614, TRIUR3_25625, TRIUR3_25635, TRIUR3_25636, TRIUR3_25643, TRIUR3_25645, TRIUR3_25651, TRIUR3_25653, TRIUR3_25668, TRIUR3_25671, TRIUR3_25672,
TRIUR3_25676, TRIUR3_25678, TRIUR3_25680, TRIUR3_25684, TRIUR3_25685, TRIUR3_25689, TRIUR3_25708, TRIUR3_25714, TRIUR3_25720, TRIUR3_25725, TRIUR3_25726, TRIUR3_25730, TRIUR3_25736, TRIUR3_25740, TRIUR3_25745, TRIUR3_25747, TRIUR3_25749, TRIUR3_25751, TRIUR3_25752, TRIUR3_25760, TRIUR3_25762, TRIUR3_25763, TRIUR3_25766, TRIUR3_25768, TRIUR3_25770,
TRIUR3_25777, TRIUR3_25783, TRIUR3_25788, TRIUR3_25796, TRIUR3_25804, TRIUR3_25818, TRIUR3_25821, TRIUR3_25830, TRIUR3_25843, TRIUR3_25848, TRIUR3_25850, TRIUR3_25857, TRIUR3_25860, TRIUR3_25866, TRIUR3_25868, TRIUR3_25884, TRIUR3_25887, TRIUR3_25891, TRIUR3_25896, TRIUR3_25906, TRIUR3_25907, TRIUR3_25908, TRIUR3_25917, TRIUR3_25929, TRIUR3_25948,
TRIUR3_25962, TRIUR3_25963, TRIUR3_25969, TRIUR3_25978, TRIUR3_25983, TRIUR3_25990, TRIUR3_25993, TRIUR3_25994, TRIUR3_26007, TRIUR3_26011, TRIUR3_26012, TRIUR3_26014, TRIUR3_26020, TRIUR3_26032, TRIUR3_26038, TRIUR3_26039, TRIUR3_26048, TRIUR3_26049, TRIUR3_26058, TRIUR3_26064, TRIUR3_26066, TRIUR3_26069, TRIUR3_26074, TRIUR3_26075, TRIUR3_26076,
TRIUR3_26082, TRIUR3_26091, TRIUR3_26094, TRIUR3_26101, TRIUR3_26103, TRIUR3_26109, TRIUR3_26118, TRIUR3_26120, TRIUR3_26135, TRIUR3_26142, TRIUR3_26144, TRIUR3_26147, TRIUR3_26153, TRIUR3_26155, TRIUR3_26164, TRIUR3_26180, TRIUR3_26181, TRIUR3_26184, TRIUR3_26194, TRIUR3_26196, TRIUR3_26200, TRIUR3_26202, TRIUR3_26203, TRIUR3_26217, TRIUR3_26229,
TRIUR3_26249, TRIUR3_26252, TRIUR3_26257, TRIUR3_26271, TRIUR3_26278, TRIUR3_26284, TRIUR3_26288, TRIUR3_26291, TRIUR3_26295, TRIUR3_26296, TRIUR3_26305, TRIUR3_26306, TRIUR3_26330, TRIUR3_26331, TRIUR3_26336, TRIUR3_26341, TRIUR3_26345, TRIUR3_26348, TRIUR3_26350, TRIUR3_26354, TRIUR3_26356, TRIUR3_26363, TRIUR3_26366, TRIUR3_26367, TRIUR3_26370,
TRIUR3_26371, TRIUR3_26376, TRIUR3_26382, TRIUR3_26385, TRIUR3_26387, TRIUR3_26402, TRIUR3_26412, TRIUR3_26418, TRIUR3_26423, TRIUR3_26436, TRIUR3_26439, TRIUR3_26440, TRIUR3_26451, TRIUR3_26456, TRIUR3_26457, TRIUR3_26460, TRIUR3_26468, TRIUR3_26471, TRIUR3_26479, TRIUR3_26483, TRIUR3_26485, TRIUR3_26486, TRIUR3_26498, TRIUR3_26500, TRIUR3_26501,
TRIUR3_26516, TRIUR3_26520, TRIUR3_26530, TRIUR3_26533, TRIUR3_26542, TRIUR3_26546, TRIUR3_26547, TRIUR3_26551, TRIUR3_26552, TRIUR3_26557, TRIUR3_26563, TRIUR3_26564, TRIUR3_26571, TRIUR3_26572, TRIUR3_26576, TRIUR3_26584, TRIUR3_26589, TRIUR3_26594, TRIUR3_26604, TRIUR3_26606, TRIUR3_26611, TRIUR3_26614, TRIUR3_26623, TRIUR3_26628, TRIUR3_26636,
TRIUR3_26640, TRIUR3_26641, TRIUR3_26659, TRIUR3_26662, TRIUR3_26666, TRIUR3_26672, TRIUR3_26678, TRIUR3_26684, TRIUR3_26686, TRIUR3_26687, TRIUR3_26705, TRIUR3_26706, TRIUR3_26712, TRIUR3_26717, TRIUR3_26723, TRIUR3_26732, TRIUR3_26739, TRIUR3_26741, TRIUR3_26744, TRIUR3_26754, TRIUR3_26777, TRIUR3_26778, TRIUR3_26787, TRIUR3_26789, TRIUR3_26791,
TRIUR3_26797, TRIUR3_26798, TRIUR3_26800, TRIUR3_26801, TRIUR3_26809, TRIUR3_26823, TRIUR3_26830, TRIUR3_26848, TRIUR3_26849, TRIUR3_26851, TRIUR3_26867, TRIUR3_26880, TRIUR3_26882, TRIUR3_26886, TRIUR3_26892, TRIUR3_26900, TRIUR3_26901, TRIUR3_26905, TRIUR3_26906, TRIUR3_26914, TRIUR3_26916, TRIUR3_26924, TRIUR3_26943, TRIUR3_26946, TRIUR3_26960,
TRIUR3_26966, TRIUR3_26973, TRIUR3_26984, TRIUR3_26998, TRIUR3_27001, TRIUR3_27010, TRIUR3_27021, TRIUR3_27029, TRIUR3_27030, TRIUR3_27031, TRIUR3_27033, TRIUR3_27035, TRIUR3_27042, TRIUR3_27047, TRIUR3_27053, TRIUR3_27055, TRIUR3_27056, TRIUR3_27065, TRIUR3_27075, TRIUR3_27084, TRIUR3_27087, TRIUR3_27089, TRIUR3_27095, TRIUR3_27108, TRIUR3_27117,
TRIUR3_27119, TRIUR3_27120, TRIUR3_27123, TRIUR3_27131, TRIUR3_27145, TRIUR3_27146, TRIUR3_27154, TRIUR3_27155, TRIUR3_27158, TRIUR3_27163, TRIUR3_27176, TRIUR3_27178, TRIUR3_27181, TRIUR3_27188, TRIUR3_27194, TRIUR3_27209, TRIUR3_27210, TRIUR3_27215, TRIUR3_27216, TRIUR3_27228, TRIUR3_27231, TRIUR3_27235, TRIUR3_27250, TRIUR3_27264, TRIUR3_27276,
TRIUR3_27281, TRIUR3_27284, TRIUR3_27291, TRIUR3_27292, TRIUR3_27294, TRIUR3_27300, TRIUR3_27302, TRIUR3_27310, TRIUR3_27312, TRIUR3_27315, TRIUR3_27319, TRIUR3_27320, TRIUR3_27325, TRIUR3_27329, TRIUR3_27330, TRIUR3_27343, TRIUR3_27345, TRIUR3_27354, TRIUR3_27355, TRIUR3_27359, TRIUR3_27372, TRIUR3_27393, TRIUR3_27397, TRIUR3_27399, TRIUR3_27400,
TRIUR3_27406, TRIUR3_27418, TRIUR3_27419, TRIUR3_27426, TRIUR3_27432, TRIUR3_27433, TRIUR3_27441, TRIUR3_27451, TRIUR3_27460, TRIUR3_27465, TRIUR3_27473, TRIUR3_27479, TRIUR3_27483, TRIUR3_27496, TRIUR3_27498, TRIUR3_27505, TRIUR3_27506, TRIUR3_27519, TRIUR3_27531, TRIUR3_27533, TRIUR3_27543, TRIUR3_27544, TRIUR3_27550, TRIUR3_27555, TRIUR3_27561,
TRIUR3_27564, TRIUR3_27574, TRIUR3_27577, TRIUR3_27583, TRIUR3_27597, TRIUR3_27598, TRIUR3_27600, TRIUR3_27602, TRIUR3_27638, TRIUR3_27646, TRIUR3_27647, TRIUR3_27648, TRIUR3_27650, TRIUR3_27656, TRIUR3_27661, TRIUR3_27662, TRIUR3_27667, TRIUR3_27671, TRIUR3_27678, TRIUR3_27682, TRIUR3_27686, TRIUR3_27688, TRIUR3_27690, TRIUR3_27691, TRIUR3_27696,
TRIUR3_27712, TRIUR3_27715, TRIUR3_27720, TRIUR3_27741, TRIUR3_27746, TRIUR3_27747, TRIUR3_27754, TRIUR3_27756, TRIUR3_27766, TRIUR3_27770, TRIUR3_27771, TRIUR3_27775, TRIUR3_27779, TRIUR3_27807, TRIUR3_27811, TRIUR3_27826, TRIUR3_27830, TRIUR3_27839, TRIUR3_27840, TRIUR3_27847, TRIUR3_27864, TRIUR3_27865, TRIUR3_27881, TRIUR3_27888, TRIUR3_27903,
TRIUR3_27905, TRIUR3_27908, TRIUR3_27912, TRIUR3_27921, TRIUR3_27925, TRIUR3_27928, TRIUR3_27929, TRIUR3_27931, TRIUR3_27944, TRIUR3_27950, TRIUR3_27965, TRIUR3_27980, TRIUR3_27986, TRIUR3_27990, TRIUR3_28005, TRIUR3_28018, TRIUR3_28020, TRIUR3_28021, TRIUR3_28022, TRIUR3_28030, TRIUR3_28031, TRIUR3_28033, TRIUR3_28053, TRIUR3_28054, TRIUR3_28056,
TRIUR3_28059, TRIUR3_28060, TRIUR3_28091, TRIUR3_28107, TRIUR3_28109, TRIUR3_28110, TRIUR3_28115, TRIUR3_28134, TRIUR3_28137, TRIUR3_28147, TRIUR3_28158, TRIUR3_28161, TRIUR3_28163, TRIUR3_28168, TRIUR3_28191, TRIUR3_28197, TRIUR3_28198, TRIUR3_28199, TRIUR3_28202, TRIUR3_28203, TRIUR3_28210, TRIUR3_28212, TRIUR3_28213, TRIUR3_28223, TRIUR3_28228,
TRIUR3_28229, TRIUR3_28243, TRIUR3_28245, TRIUR3_28249, TRIUR3_28257, TRIUR3_28265, TRIUR3_28266, TRIUR3_28274, TRIUR3_28275, TRIUR3_28278, TRIUR3_28282, TRIUR3_28283, TRIUR3_28294, TRIUR3_28301, TRIUR3_28302, TRIUR3_28305, TRIUR3_28318, TRIUR3_28326, TRIUR3_28329, TRIUR3_28337, TRIUR3_28338, TRIUR3_28344, TRIUR3_28346, TRIUR3_28347, TRIUR3_28348,
TRIUR3_28359, TRIUR3_28362, TRIUR3_28370, TRIUR3_28389, TRIUR3_28393, TRIUR3_28425, TRIUR3_28431, TRIUR3_28439, TRIUR3_28449, TRIUR3_28451, TRIUR3_28454, TRIUR3_28466, TRIUR3_28467, TRIUR3_28486, TRIUR3_28492, TRIUR3_28494, TRIUR3_28507, TRIUR3_28511, TRIUR3_28530, TRIUR3_28541, TRIUR3_28567, TRIUR3_28578, TRIUR3_28580, TRIUR3_28610, TRIUR3_28621,
TRIUR3_28630, TRIUR3_28633, TRIUR3_28637, TRIUR3_28645, TRIUR3_28647, TRIUR3_28657, TRIUR3_28665, TRIUR3_28668, TRIUR3_28677, TRIUR3_28687, TRIUR3_28697, TRIUR3_28704, TRIUR3_28707, TRIUR3_28712, TRIUR3_28741, TRIUR3_28744, TRIUR3_28755, TRIUR3_28756, TRIUR3_28759, TRIUR3_28768, TRIUR3_28772, TRIUR3_28778, TRIUR3_28782, TRIUR3_28790, TRIUR3_28799,
TRIUR3_28804, TRIUR3_28807, TRIUR3_28809, TRIUR3_28812, TRIUR3_28825, TRIUR3_28827, TRIUR3_28828, TRIUR3_28832, TRIUR3_28837, TRIUR3_28844, TRIUR3_28851, TRIUR3_28862, TRIUR3_28865, TRIUR3_28872, TRIUR3_28873, TRIUR3_28877, TRIUR3_28879, TRIUR3_28887, TRIUR3_28891, TRIUR3_28892, TRIUR3_28893, TRIUR3_28904, TRIUR3_28907, TRIUR3_28909, TRIUR3_28910,
TRIUR3_28915, TRIUR3_28916, TRIUR3_28919, TRIUR3_28923, TRIUR3_28930, TRIUR3_28955, TRIUR3_28961, TRIUR3_28963, TRIUR3_28967, TRIUR3_28981, TRIUR3_28985, TRIUR3_28986, TRIUR3_28991, TRIUR3_28997, TRIUR3_29013, TRIUR3_29019, TRIUR3_29025, TRIUR3_29026, TRIUR3_29032, TRIUR3_29036, TRIUR3_29037, TRIUR3_29038, TRIUR3_29047, TRIUR3_29049, TRIUR3_29059,
TRIUR3_29063, TRIUR3_29072, TRIUR3_29093, TRIUR3_29097, TRIUR3_29110, TRIUR3_29113, TRIUR3_29117, TRIUR3_29124, TRIUR3_29127, TRIUR3_29138, TRIUR3_29142, TRIUR3_29145, TRIUR3_29166, TRIUR3_29175, TRIUR3_29181, TRIUR3_29185, TRIUR3_29188, TRIUR3_29196, TRIUR3_29200, TRIUR3_29202, TRIUR3_29209, TRIUR3_29226, TRIUR3_29231, TRIUR3_29235, TRIUR3_29236,
TRIUR3_29238, TRIUR3_29244, TRIUR3_29253, TRIUR3_29258, TRIUR3_29273, TRIUR3_29275, TRIUR3_29283, TRIUR3_29287, TRIUR3_29292, TRIUR3_29293, TRIUR3_29300, TRIUR3_29301, TRIUR3_29308, TRIUR3_29309, TRIUR3_29324, TRIUR3_29330, TRIUR3_29333, TRIUR3_29339, TRIUR3_29341, TRIUR3_29349, TRIUR3_29361, TRIUR3_29366, TRIUR3_29373, TRIUR3_29376, TRIUR3_29381,
TRIUR3_29385, TRIUR3_29387, TRIUR3_29391, TRIUR3_29404, TRIUR3_29413, TRIUR3_29417, TRIUR3_29420, TRIUR3_29422, TRIUR3_29424, TRIUR3_29426, TRIUR3_29436, TRIUR3_29437, TRIUR3_29442, TRIUR3_29445, TRIUR3_29446, TRIUR3_29447, TRIUR3_29451, TRIUR3_29461, TRIUR3_29463, TRIUR3_29493, TRIUR3_29496, TRIUR3_29501, TRIUR3_29503, TRIUR3_29516, TRIUR3_29541,
TRIUR3_29546, TRIUR3_29547, TRIUR3_29553, TRIUR3_29560, TRIUR3_29561, TRIUR3_29568, TRIUR3_29573, TRIUR3_29580, TRIUR3_29600, TRIUR3_29610, TRIUR3_29618, TRIUR3_29620, TRIUR3_29635, TRIUR3_29641, TRIUR3_29642, TRIUR3_29645, TRIUR3_29651, TRIUR3_29655, TRIUR3_29660, TRIUR3_29664, TRIUR3_29667, TRIUR3_29668, TRIUR3_29674, TRIUR3_29678, TRIUR3_29684,
TRIUR3_29686, TRIUR3_29696, TRIUR3_29714, TRIUR3_29728, TRIUR3_29730, TRIUR3_29765, TRIUR3_29768, TRIUR3_29773, TRIUR3_29777, TRIUR3_29787, TRIUR3_29799, TRIUR3_29803, TRIUR3_29812, TRIUR3_29814, TRIUR3_29817, TRIUR3_29819, TRIUR3_29823, TRIUR3_29827, TRIUR3_29838, TRIUR3_29852, TRIUR3_29856, TRIUR3_29860, TRIUR3_29862, TRIUR3_29864, TRIUR3_29879,
TRIUR3_29881, TRIUR3_29908, TRIUR3_29916, TRIUR3_29917, TRIUR3_29920, TRIUR3_29923, TRIUR3_29943, TRIUR3_29948, TRIUR3_29963, TRIUR3_29970, TRIUR3_29976, TRIUR3_29978, TRIUR3_29985, TRIUR3_29987, TRIUR3_29990, TRIUR3_29993, TRIUR3_29999, TRIUR3_30000, TRIUR3_30022, TRIUR3_30024, TRIUR3_30027, TRIUR3_30032, TRIUR3_30035, TRIUR3_30038, TRIUR3_30046,
TRIUR3_30049, TRIUR3_30068, TRIUR3_30076, TRIUR3_30077, TRIUR3_30079, TRIUR3_30081, TRIUR3_30087, TRIUR3_30090, TRIUR3_30097, TRIUR3_30099, TRIUR3_30106, TRIUR3_30108, TRIUR3_30109, TRIUR3_30112, TRIUR3_30117, TRIUR3_30121, TRIUR3_30128, TRIUR3_30134, TRIUR3_30135, TRIUR3_30140, TRIUR3_30141, TRIUR3_30143, TRIUR3_30149, TRIUR3_30164, TRIUR3_30170,
TRIUR3_30177, TRIUR3_30182, TRIUR3_30192, TRIUR3_30199, TRIUR3_30227, TRIUR3_30228, TRIUR3_30229, TRIUR3_30245, TRIUR3_30247, TRIUR3_30249, TRIUR3_30250, TRIUR3_30252, TRIUR3_30253, TRIUR3_30267, TRIUR3_30276, TRIUR3_30277, TRIUR3_30279, TRIUR3_30284, TRIUR3_30285, TRIUR3_30291, TRIUR3_30304, TRIUR3_30313, TRIUR3_30318, TRIUR3_30322, TRIUR3_30331,
TRIUR3_30333, TRIUR3_30343, TRIUR3_30346, TRIUR3_30348, TRIUR3_30352, TRIUR3_30357, TRIUR3_30360, TRIUR3_30371, TRIUR3_30376, TRIUR3_30387, TRIUR3_30392, TRIUR3_30399, TRIUR3_30401, TRIUR3_30405, TRIUR3_30411, TRIUR3_30418, TRIUR3_30426, TRIUR3_30439, TRIUR3_30449, TRIUR3_30463, TRIUR3_30465, TRIUR3_30478, TRIUR3_30480, TRIUR3_30482, TRIUR3_30483,
TRIUR3_30486, TRIUR3_30487, TRIUR3_30503, TRIUR3_30504, TRIUR3_30506, TRIUR3_30507, TRIUR3_30515, TRIUR3_30518, TRIUR3_30521, TRIUR3_30524, TRIUR3_30535, TRIUR3_30544, TRIUR3_30551, TRIUR3_30555, TRIUR3_30559, TRIUR3_30565, TRIUR3_30578, TRIUR3_30580, TRIUR3_30589, TRIUR3_30590, TRIUR3_30593, TRIUR3_30606, TRIUR3_30615, TRIUR3_30618, TRIUR3_30635,
TRIUR3_30639, TRIUR3_30652, TRIUR3_30668, TRIUR3_30671, TRIUR3_30678, TRIUR3_30683, TRIUR3_30692, TRIUR3_30697, TRIUR3_30707, TRIUR3_30709, TRIUR3_30714, TRIUR3_30717, TRIUR3_30723, TRIUR3_30731, TRIUR3_30733, TRIUR3_30737, TRIUR3_30753, TRIUR3_30755, TRIUR3_30756, TRIUR3_30761, TRIUR3_30764, TRIUR3_30766, TRIUR3_30768, TRIUR3_30774, TRIUR3_30775,
TRIUR3_30778, TRIUR3_30781, TRIUR3_30785, TRIUR3_30800, TRIUR3_30801, TRIUR3_30803, TRIUR3_30821, TRIUR3_30825, TRIUR3_30826, TRIUR3_30837, TRIUR3_30843, TRIUR3_30850, TRIUR3_30856, TRIUR3_30857, TRIUR3_30861, TRIUR3_30863, TRIUR3_30864, TRIUR3_30873, TRIUR3_30876, TRIUR3_30884, TRIUR3_30886, TRIUR3_30908, TRIUR3_30911, TRIUR3_30915, TRIUR3_30924,
TRIUR3_30930, TRIUR3_30935, TRIUR3_30943, TRIUR3_30944, TRIUR3_30948, TRIUR3_30949, TRIUR3_30956, TRIUR3_30958, TRIUR3_30962, TRIUR3_30965, TRIUR3_30966, TRIUR3_30981, TRIUR3_30986, TRIUR3_30995, TRIUR3_31003, TRIUR3_31005, TRIUR3_31019, TRIUR3_31026, TRIUR3_31029, TRIUR3_31030, TRIUR3_31031, TRIUR3_31034, TRIUR3_31045, TRIUR3_31057, TRIUR3_31069,
TRIUR3_31080, TRIUR3_31081, TRIUR3_31084, TRIUR3_31093, TRIUR3_31094, TRIUR3_31097, TRIUR3_31102, TRIUR3_31109, TRIUR3_31118, TRIUR3_31125, TRIUR3_31141, TRIUR3_31147, TRIUR3_31167, TRIUR3_31184, TRIUR3_31196, TRIUR3_31201, TRIUR3_31210, TRIUR3_31213, TRIUR3_31221, TRIUR3_31238, TRIUR3_31241, TRIUR3_31249, TRIUR3_31250, TRIUR3_31254, TRIUR3_31257,
TRIUR3_31266, TRIUR3_31268, TRIUR3_31276, TRIUR3_31279, TRIUR3_31280, TRIUR3_31290, TRIUR3_31292, TRIUR3_31295, TRIUR3_31296, TRIUR3_31297, TRIUR3_31298, TRIUR3_31312, TRIUR3_31314, TRIUR3_31320, TRIUR3_31324, TRIUR3_31336, TRIUR3_31355, TRIUR3_31368, TRIUR3_31374, TRIUR3_31382, TRIUR3_31387, TRIUR3_31393, TRIUR3_31406, TRIUR3_31407, TRIUR3_31413,
TRIUR3_31415, TRIUR3_31416, TRIUR3_31420, TRIUR3_31426, TRIUR3_31431, TRIUR3_31435, TRIUR3_31441, TRIUR3_31443, TRIUR3_31453, TRIUR3_31455, TRIUR3_31458, TRIUR3_31469, TRIUR3_31470, TRIUR3_31492, TRIUR3_31503, TRIUR3_31511, TRIUR3_31524, TRIUR3_31560, TRIUR3_31565, TRIUR3_31567, TRIUR3_31582, TRIUR3_31584, TRIUR3_31585, TRIUR3_31588, TRIUR3_31592,
TRIUR3_31599, TRIUR3_31602, TRIUR3_31611, TRIUR3_31614, TRIUR3_31620, TRIUR3_31623, TRIUR3_31629, TRIUR3_31632, TRIUR3_31635, TRIUR3_31660, TRIUR3_31671, TRIUR3_31677, TRIUR3_31681, TRIUR3_31699, TRIUR3_31701, TRIUR3_31702, TRIUR3_31711, TRIUR3_31717, TRIUR3_31724, TRIUR3_31726, TRIUR3_31734, TRIUR3_31736, TRIUR3_31747, TRIUR3_31752, TRIUR3_31755,
TRIUR3_31764, TRIUR3_31766, TRIUR3_31772, TRIUR3_31780, TRIUR3_31790, TRIUR3_31796, TRIUR3_31802, TRIUR3_31811, TRIUR3_31814, TRIUR3_31824, TRIUR3_31842, TRIUR3_31843, TRIUR3_31851, TRIUR3_31862, TRIUR3_31867, TRIUR3_31873, TRIUR3_31874, TRIUR3_31875, TRIUR3_31878, TRIUR3_31879, TRIUR3_31880, TRIUR3_31881, TRIUR3_31883, TRIUR3_31884, TRIUR3_31892,
TRIUR3_31897, TRIUR3_31912, TRIUR3_31919, TRIUR3_31920, TRIUR3_31924, TRIUR3_31932, TRIUR3_31935, TRIUR3_31936, TRIUR3_31945, TRIUR3_31948, TRIUR3_31949, TRIUR3_31960, TRIUR3_31963, TRIUR3_31964, TRIUR3_31975, TRIUR3_31981, TRIUR3_31997, TRIUR3_31999, TRIUR3_32004, TRIUR3_32015, TRIUR3_32016, TRIUR3_32020, TRIUR3_32038, TRIUR3_32044, TRIUR3_32051,
TRIUR3_32057, TRIUR3_32074, TRIUR3_32075, TRIUR3_32092, TRIUR3_32094, TRIUR3_32104, TRIUR3_32108, TRIUR3_32110, TRIUR3_32111, TRIUR3_32115, TRIUR3_32118, TRIUR3_32132, TRIUR3_32144, TRIUR3_32151, TRIUR3_32152, TRIUR3_32157, TRIUR3_32161, TRIUR3_32162, TRIUR3_32178, TRIUR3_32180, TRIUR3_32188, TRIUR3_32197, TRIUR3_32200, TRIUR3_32204, TRIUR3_32205,
TRIUR3_32209, TRIUR3_32216, TRIUR3_32224, TRIUR3_32226, TRIUR3_32237, TRIUR3_32238, TRIUR3_32253, TRIUR3_32263, TRIUR3_32276, TRIUR3_32282, TRIUR3_32286, TRIUR3_32289, TRIUR3_32290, TRIUR3_32292, TRIUR3_32293, TRIUR3_32298, TRIUR3_32300, TRIUR3_32306, TRIUR3_32321, TRIUR3_32332, TRIUR3_32335, TRIUR3_32342, TRIUR3_32347, TRIUR3_32351, TRIUR3_32354,
TRIUR3_32374, TRIUR3_32378, TRIUR3_32379, TRIUR3_32381, TRIUR3_32387, TRIUR3_32391, TRIUR3_32392, TRIUR3_32398, TRIUR3_32400, TRIUR3_32406, TRIUR3_32420, TRIUR3_32422, TRIUR3_32423, TRIUR3_32431, TRIUR3_32432, TRIUR3_32434, TRIUR3_32438, TRIUR3_32443, TRIUR3_32447, TRIUR3_32448, TRIUR3_32462, TRIUR3_32465, TRIUR3_32470, TRIUR3_32479, TRIUR3_32489,
TRIUR3_32503, TRIUR3_32507, TRIUR3_32508, TRIUR3_32516, TRIUR3_32521, TRIUR3_32523, TRIUR3_32533, TRIUR3_32534, TRIUR3_32538, TRIUR3_32544, TRIUR3_32548, TRIUR3_32549, TRIUR3_32553, TRIUR3_32561, TRIUR3_32562, TRIUR3_32565, TRIUR3_32575, TRIUR3_32595, TRIUR3_32600, TRIUR3_32603, TRIUR3_32604, TRIUR3_32610, TRIUR3_32624, TRIUR3_32637, TRIUR3_32639,
TRIUR3_32645, TRIUR3_32649, TRIUR3_32651, TRIUR3_32657, TRIUR3_32662, TRIUR3_32671, TRIUR3_32682, TRIUR3_32690, TRIUR3_32711, TRIUR3_32718, TRIUR3_32727, TRIUR3_32730, TRIUR3_32739, TRIUR3_32750, TRIUR3_32756, TRIUR3_32764, TRIUR3_32769, TRIUR3_32770, TRIUR3_32771, TRIUR3_32773, TRIUR3_32782, TRIUR3_32789, TRIUR3_32802, TRIUR3_32819, TRIUR3_32821,
TRIUR3_32832, TRIUR3_32845, TRIUR3_32847, TRIUR3_32853, TRIUR3_32862, TRIUR3_32863, TRIUR3_32864, TRIUR3_32871, TRIUR3_32877, TRIUR3_32880, TRIUR3_32883, TRIUR3_32884, TRIUR3_32886, TRIUR3_32892, TRIUR3_32895, TRIUR3_32897, TRIUR3_32912, TRIUR3_32931, TRIUR3_32941, TRIUR3_32943, TRIUR3_32951, TRIUR3_32953, TRIUR3_32957, TRIUR3_32962, TRIUR3_32969,
TRIUR3_32970, TRIUR3_32977, TRIUR3_32986, TRIUR3_32989, TRIUR3_32991, TRIUR3_32995, TRIUR3_33000, TRIUR3_33002, TRIUR3_33007, TRIUR3_33010, TRIUR3_33014, TRIUR3_33015, TRIUR3_33016, TRIUR3_33023, TRIUR3_33032, TRIUR3_33037, TRIUR3_33039, TRIUR3_33046, TRIUR3_33050, TRIUR3_33057, TRIUR3_33059, TRIUR3_33069, TRIUR3_33073, TRIUR3_33074, TRIUR3_33089,
TRIUR3_33091, TRIUR3_33092, TRIUR3_33093, TRIUR3_33098, TRIUR3_33101, TRIUR3_33110, TRIUR3_33115, TRIUR3_33118, TRIUR3_33119, TRIUR3_33122, TRIUR3_33123, TRIUR3_33124, TRIUR3_33127, TRIUR3_33128, TRIUR3_33129, TRIUR3_33136, TRIUR3_33138, TRIUR3_33142, TRIUR3_33148, TRIUR3_33155, TRIUR3_33159, TRIUR3_33163, TRIUR3_33170, TRIUR3_33171, TRIUR3_33174,
TRIUR3_33175, TRIUR3_33176, TRIUR3_33183, TRIUR3_33196, TRIUR3_33209, TRIUR3_33215, TRIUR3_33217, TRIUR3_33222, TRIUR3_33228, TRIUR3_33233, TRIUR3_33239, TRIUR3_33243, TRIUR3_33253, TRIUR3_33254, TRIUR3_33258, TRIUR3_33259, TRIUR3_33269, TRIUR3_33277, TRIUR3_33297, TRIUR3_33306, TRIUR3_33307, TRIUR3_33320, TRIUR3_33321, TRIUR3_33324, TRIUR3_33325,
TRIUR3_33326, TRIUR3_33340, TRIUR3_33350, TRIUR3_33355, TRIUR3_33363, TRIUR3_33368, TRIUR3_33376, TRIUR3_33379, TRIUR3_33389, TRIUR3_33398, TRIUR3_33401, TRIUR3_33403, TRIUR3_33404, TRIUR3_33413, TRIUR3_33414, TRIUR3_33417, TRIUR3_33419, TRIUR3_33434, TRIUR3_33437, TRIUR3_33440, TRIUR3_33446, TRIUR3_33448, TRIUR3_33450, TRIUR3_33465, TRIUR3_33475,
TRIUR3_33476, TRIUR3_33495, TRIUR3_33507, TRIUR3_33508, TRIUR3_33533, TRIUR3_33540, TRIUR3_33545, TRIUR3_33553, TRIUR3_33554, TRIUR3_33556, TRIUR3_33567, TRIUR3_33583, TRIUR3_33593, TRIUR3_33595, TRIUR3_33604, TRIUR3_33607, TRIUR3_33618, TRIUR3_33632, TRIUR3_33638, TRIUR3_33658, TRIUR3_33665, TRIUR3_33669, TRIUR3_33674, TRIUR3_33692, TRIUR3_33698,
TRIUR3_33699, TRIUR3_33710, TRIUR3_33711, TRIUR3_33716, TRIUR3_33719, TRIUR3_33727, TRIUR3_33751, TRIUR3_33755, TRIUR3_33770, TRIUR3_33776, TRIUR3_33779, TRIUR3_33785, TRIUR3_33789, TRIUR3_33807, TRIUR3_33816, TRIUR3_33818, TRIUR3_33819, TRIUR3_33823, TRIUR3_33826, TRIUR3_33834, TRIUR3_33858, TRIUR3_33861, TRIUR3_33876, TRIUR3_33890, TRIUR3_33891,
TRIUR3_33893, TRIUR3_33896, TRIUR3_33905, TRIUR3_33909, TRIUR3_33911, TRIUR3_33917, TRIUR3_33924, TRIUR3_33929, TRIUR3_33937, TRIUR3_33942, TRIUR3_33961, TRIUR3_33962, TRIUR3_33967, TRIUR3_33968, TRIUR3_33969, TRIUR3_33974, TRIUR3_34008, TRIUR3_34016, TRIUR3_34024, TRIUR3_34029, TRIUR3_34035, TRIUR3_34049, TRIUR3_34053, TRIUR3_34064, TRIUR3_34067,
TRIUR3_34082, TRIUR3_34086, TRIUR3_34093, TRIUR3_34095, TRIUR3_34114, TRIUR3_34116, TRIUR3_34118, TRIUR3_34128, TRIUR3_34141, TRIUR3_34167, TRIUR3_34184, TRIUR3_34185, TRIUR3_34189, TRIUR3_34190, TRIUR3_34205, TRIUR3_34207, TRIUR3_34208, TRIUR3_34211, TRIUR3_34218, TRIUR3_34220, TRIUR3_34227, TRIUR3_34231, TRIUR3_34235, TRIUR3_34254, TRIUR3_34262,
TRIUR3_34274, TRIUR3_34281, TRIUR3_34284, TRIUR3_34285, TRIUR3_34288, TRIUR3_34293, TRIUR3_34301, TRIUR3_34308, TRIUR3_34309, TRIUR3_34315, TRIUR3_34333, TRIUR3_34338, TRIUR3_34342, TRIUR3_34344, TRIUR3_34345, TRIUR3_34349, TRIUR3_34350, TRIUR3_34351, TRIUR3_34363, TRIUR3_34364, TRIUR3_34373, TRIUR3_34383, TRIUR3_34391, TRIUR3_34397, TRIUR3_34412,
TRIUR3_34413, TRIUR3_34428, TRIUR3_34433, TRIUR3_34440, TRIUR3_34444, TRIUR3_34447, TRIUR3_34453, TRIUR3_34455, TRIUR3_34460, TRIUR3_34463, TRIUR3_34467, TRIUR3_34473, TRIUR3_34475, TRIUR3_34482, TRIUR3_34508, TRIUR3_34526, TRIUR3_34535, TRIUR3_34536, TRIUR3_34537, TRIUR3_34546, TRIUR3_34548, TRIUR3_34557, TRIUR3_34579, TRIUR3_34584, TRIUR3_34595,
TRIUR3_34597, TRIUR3_34627, TRIUR3_34637, TRIUR3_34661, TRIUR3_34673, TRIUR3_34676, TRIUR3_34684, TRIUR3_34690, TRIUR3_34697, TRIUR3_34706, TRIUR3_34708, TRIUR3_34717, TRIUR3_34724, TRIUR3_34732, TRIUR3_34733, TRIUR3_34734, TRIUR3_34737, TRIUR3_34739, TRIUR3_34749, TRIUR3_34764, TRIUR3_34769, TRIUR3_34772, TRIUR3_34773, TRIUR3_34782, TRIUR3_34785,
TRIUR3_34788, TRIUR3_34789, TRIUR3_34796, TRIUR3_34804, TRIUR3_34816, TRIUR3_34818, TRIUR3_34833, TRIUR3_34848, TRIUR3_34852, TRIUR3_34853, TRIUR3_34855, TRIUR3_34856, TRIUR3_34863, TRIUR3_34868, TRIUR3_34869, TRIUR3_34875, TRIUR3_34877, TRIUR3_34891, TRIUR3_34900, TRIUR3_34908, TRIUR3_34916, TRIUR3_34927, TRIUR3_34928, TRIUR3_34937, TRIUR3_34938,
TRIUR3_34951, TRIUR3_34983, TRIUR3_34984, TRIUR3_34986, TRIUR3_34997, TRIUR3_35004, TRIUR3_35009, TRIUR3_35013, TRIUR3_35015, TRIUR3_35033, TRIUR3_35034, TRIUR3_35039, TRIUR3_35042, TRIUR3_35044, TRIUR3_35046, TRIUR3_35060, TRIUR3_35081, TRIUR3_35099, TRIUR3_35109, TRIUR3_35110, TRIUR3_35116, TRIUR3_35120, TRIUR3_35131, TRIUR3_35136, TRIUR3_35141,
TRIUR3_35152, TRIUR3_35163, TRIUR3_35165, TRIUR3_35168, TRIUR3_35177, TRIUR3_35186, TRIUR3_35188, TRIUR3_35191, TRIUR3_35197, TRIUR3_35205, TRIUR3_35221, TRIUR3_35223, TRIUR3_35249, TRIUR3_35251, TRIUR3_35264, TRIUR3_35265, TRIUR3_35284, TRIUR3_35287, TRIUR3_35288, TRIUR3_35292, TRIUR3_35293, TRIUR3_35306, TRIUR3_35322, TRIUR3_35340, TRIUR3_35342,
TRIUR3_35343, TRIUR3_35353, TRIUR3_35365, TRIUR3_35370, TRIUR3_35380, TRIUR3_35386, TRIUR3_35398, TRIUR3_35400, TRIUR3_35401, TRIUR3_35407, TRIUR3_35409, TRIUR3_35410, TRIUR3_35423, TRIUR3_35429, TRIUR3_35430, TRIUR3_35435, TRIUR3_35442, TRIUR3_35447, TRIUR3_35453, TRIUR3_35454

Regulon: TRIUR3_29784 targets
